One subsystem of EMBL GEMs Methylosarcina fibrata AML C10, a genome-scale metabolic model of Methylosarcina fibrata AML C10: 5 reactions and 3 genes.
The model file names no subsystems; reactions are grouped by the subsystem or pathway that their identifiers have in BiGG, VMH, KEGG or MetaCyc, so a group may be only a fragment of its pathway.

- 3-(4-Hydroxyphenyl)pyruvate + O2 → CO2 + Homogentisate in the cytosol. 4 Hydroxyphenylpyruvateoxygen oxidoreductase (EC 1.13.11.27), encoded by WP_020564183.1.
- O2 + Homogentisate → H+ + 4 Maleylacetoacetate in the cytosol. Homogentisateoxygen 1 2 oxidoreductase  decyclizing (EC 1.13.11.5), no gene assigned.
- 4 Maleylacetoacetate → 4 Fumarylacetoacetate in the cytosol. Maleylacetoacetate isomerase (EC 5.2.1.2), encoded by WP_026223619.1.
- H2O + 4 Fumarylacetoacetate → Acetoacetate + Fumarate + H+ in the cytosol. Fumarylacetoacetase (EC 3.7.1.2), no gene assigned.
- 2-Hydroxyhepta-2-4-dienedioate ⇌ 2-Oxohept-3-ene-1,7-dioate in the cytosol. 2-hydroxyhepta-2,4-diene-1,7-dioate isomerase, encoded by WP_020565435.1.

Genes: WP_020564183.1, WP_020565435.1, WP_026223619.1

Subsystem: Tyrosine metabolism